Organism: Sagittula P11, genome GCF_002814095.1 (Alphaproteobacteria); 1 of 2 orthologous groups of one pathway present.

- AceB, Malate synthase (COG2225; EC 2.3.3.9): CDO87_RS10740 (WP_100928773.1, 721 aa)
Not found in this genome: AceA (COG2224)

Pathway or system: TCA cycle, glyoxylate bypass.
